Disease: methylmalonic acidemia cblD type
Species: Mus musculus
Database: Rat Genome Database disease ontology annotations
Identifier: DOID:9009058
Synonyms: MACD; Methylmalonic aciduria, cblD type; Methylmalonic aciduria, cblD type, variant 2
Parent terms: is a methylmalonic acidemia
Evidence codes: ISO sequence orthology

Genes annotated directly (1):
- Mmadhc (methylmalonic aciduria (cobalamin deficiency) cblD type, with homocystinuria): ISO from OMIM; ISO from ClinVar PMID:25741868
